Chromatin organisation > histone chaperone activities > FACT histone chaperone complex > component SSRP
Oryza sativa ssp. japonica, MapMan bin assignment (PLAZA 5.0)

Identifier: 12.2.2.2
Parent bin: Chromatin organisation > histone chaperone activities > FACT histone chaperone complex

Genes assigned to this bin (2):
- LOC4337994 (FACT complex subunit SSRP1-B-like)
- LOC4325652 (FACT complex subunit SSRP1-A-like)
